# Arginine and proline metabolism - Clostridium asparagiforme
KEGG pathway casp00330
Organism: Clostridium asparagiforme (Prokaryotes > Bacteria > Clostridia > Enterocloster)
The steps and any description are KEGG's general ones. This genome's genes are matched to them by orthology.
Class: Metabolism > Amino acid metabolism

Proline biosynthesis, glutamate => proline (module M00015, complete in this genome):
(1) L-Glutamate => L-Glutamyl 5-phosphate. ATP + L-Glutamate <=> ADP + L-Glutamyl 5-phosphate (R00239, EC 2.7.2.11). Catalysed by glutamate 5-kinase: proB (NQ535_14510).
(2) L-Glutamyl 5-phosphate => L-Glutamate 5-semialdehyde. L-Glutamate 5-semialdehyde + Orthophosphate + NADP+ <=> L-Glutamyl 5-phosphate + NADPH + H+ (R03313, EC 1.2.1.41). Catalysed by glutamate-5-semialdehyde dehydrogenase: NQ535_14525.
(3) L-Glutamate 5-semialdehyde <=> (S)-1-Pyrroline-5-carboxylate. L-Glutamate 5-semialdehyde <=> (S)-1-Pyrroline-5-carboxylate + H2O (R03314). Non-enzymatic.
(4) (S)-1-Pyrroline-5-carboxylate <=> L-Proline. L-Proline + NADP+ <=> (S)-1-Pyrroline-5-carboxylate + NADPH + H+ (R01251, EC 1.5.1.2). Catalysed by pyrroline-5-carboxylate reductase: proC (NQ535_24085), proC (NQ535_10430).

Further reactions:
  Agmatine => Putrescine. Agmatine + H2O <=> Putrescine + Urea (R01157, EC 3.5.3.11). Catalysed by agmatinase: speB (NQ535_19335).
  (S)-1-Pyrroline-5-carboxylate <=> L-Proline. L-Proline + NAD+ <=> (S)-1-Pyrroline-5-carboxylate + NADH + H+ (R01248, EC 1.5.1.2). Catalysed by pyrroline-5-carboxylate reductase: proC.
  4-Guanidinobutanamide => 4-Guanidinobutanoate. 4-Guanidinobutanamide + H2O <=> 4-Guanidinobutanoate + Ammonia (R03180, EC 3.5.1.4). Catalysed by amidase: NQ535_25340.
  Putrescine => N-Acetylputrescine. Acetyl-CoA + Putrescine <=> CoA + N-Acetylputrescine (R01154, EC 2.3.1.57). Catalysed by diamine N-acetyltransferase: NQ535_10305.
  L-1-Pyrroline-3-hydroxy-5-carboxylate => Hydroxyproline. Hydroxyproline + NAD+ <=> L-1-Pyrroline-3-hydroxy-5-carboxylate + NADH + H+ (R03291, EC 1.5.1.2). Catalysed by pyrroline-5-carboxylate reductase: proC.
  L-1-Pyrroline-3-hydroxy-5-carboxylate => Hydroxyproline. Hydroxyproline + NADP+ <=> L-1-Pyrroline-3-hydroxy-5-carboxylate + NADPH + H+ (R03293, EC 1.5.1.2). Catalysed by pyrroline-5-carboxylate reductase: proC.
  L-erythro-4-Hydroxyglutamate => (4R)-4-Hydroxy-2-oxoglutarate. L-erythro-4-Hydroxyglutamate + 2-Oxoglutarate <=> (4R)-4-Hydroxy-2-oxoglutarate + L-Glutamate (R05052, EC 2.6.1.1). Catalysed by aspartate aminotransferase: NQ535_13375.
  L-erythro-4-Hydroxyglutamate => (4R)-4-Hydroxy-2-oxoglutarate. D-Aspartate + (4R)-4-Hydroxy-2-oxoglutarate <=> Oxaloacetate + L-erythro-4-Hydroxyglutamate (R05053, EC 2.6.1.21). Catalysed by D-alanine transaminase: NQ535_07935.

Modules complete in this genome:
  Proline biosynthesis, glutamate => proline (M00015)
